Organism: Chara braunii
Source: MapMan bin assignment (PLAZA 5.0)

Genes assigned to this bin (1):
- CBR_g26184

MapMan bin: Coenzyme metabolism > tetrahydrofolate metabolism > pterin biosynthesis > Nudix-type hydrolase
Identifier: 7.5.2.2
Parent bin: Coenzyme metabolism > tetrahydrofolate metabolism > pterin biosynthesis
